# Vesicle trafficking > post-Golgi trafficking > clathrin coated vesicle (CCV) machinery > clathrin triskelion structure > light chain

Organism: Oryza sativa ssp. japonica
Source: MapMan bin assignment (PLAZA 5.0)

Genes assigned to this bin (3):
- LOC4337419 (clathrin light chain 1-like)
- LOC4342159 (clathrin light chain 2-like)
- LOC9267670 (clathrin light chain 3)

Identifier: 22.3.1.1.2
Parent bin: Vesicle trafficking > post-Golgi trafficking > clathrin coated vesicle (CCV) machinery > clathrin triskelion structure
